# Phosphotransferase system (PTS) - Mesomycoplasma neurolyticum
KEGG pathway mnu02060
Organism: Mesomycoplasma neurolyticum (Prokaryotes > Bacteria > Mycoplasmatota > Mesomycoplasma)
The steps and any description are KEGG's general ones. This genome's genes are matched to them by orthology.
Class: Environmental Information Processing > Membrane transport

[Interactions and regulation (reference wiring, genes placed by orthology)]
ptsI activates ptsH by phosphorylation.
ptsH activates ptsG, glcB_1/glcB_2, treB, mtlF/mtlA, the complex of ulaA_1/ulaA_2 + ulaC_1/ulaC_2 + MCYN0235/MCYN0266 and bglP by phosphorylation.
ptsG is linked to D-Glucose 6-phosphate (relation type not given).
bglP is linked to D-Glucose 6-phosphate (relation type not given).
glcB_1/glcB_2 is linked to N-Acetyl-D-glucosamine 6-phosphate (relation type not given).
treB is linked to alpha,alpha'-Trehalose 6-phosphate (relation type not given).
mtlF/mtlA is linked to D-Mannitol 1-phosphate (relation type not given).
The complex of ulaA_1/ulaA_2 + ulaC_1/ulaC_2 + MCYN0235/MCYN0266 is linked to L-Ascorbate 6-phosphate (relation type not given).
ptsH activates fruA by phosphorylation.
D-Glucose is linked to ptsG (relation type not given).
N-Acetyl-D-glucosamine is linked to glcB_1/glcB_2 (relation type not given).
D-Glucose/D-Glucoside is linked to bglP (relation type not given).
alpha,alpha-Trehalose is linked to treB (relation type not given).
Mannitol is linked to mtlF/mtlA (relation type not given).
Ascorbate is linked to the complex of ulaA_1/ulaA_2 + ulaC_1/ulaC_2 + MCYN0235/MCYN0266 (relation type not given).

[Genes]
fruA (NCTC10166_00173): fructose PTS system EIIBC or EIIC component [K02770; EC 2.7.1.202]
ptsG (NCTC10166_00027): glucose PTS system EIICB or EIICBA component [K02779; EC 2.7.1.199]
ptsH (NCTC10166_00101): phosphocarrier protein HPr [K02784]
mtlF (NCTC10166_00449): mannitol PTS system EIIA component [K02798; EC 2.7.1.197]
mtlA (NCTC10166_00470): mannitol PTS system EIICBA or EIICB component [K02800; EC 2.7.1.197]
glcB_1 (NCTC10166_00818): N-acetylglucosamine PTS system EIICBA or EIICB component [K02804; EC 2.7.1.193]
glcB_2 (NCTC10166_00824): N-acetylglucosamine PTS system EIICBA or EIICB component [K02804; EC 2.7.1.193]
treB (NCTC10166_00134): trehalose PTS system EIIBC or EIIBCA component [K02819; EC 2.7.1.201]
ulaC_1 (NCTC10166_00014): ascorbate PTS system EIIA or EIIAB component [K02821; EC 2.7.1.194]
ulaC_2 (NCTC10166_00320): ascorbate PTS system EIIA or EIIAB component [K02821; EC 2.7.1.194]
MCYN0235 (NCTC10166_00013): ascorbate PTS system EIIB component [K02822; EC 2.7.1.194]
MCYN0266 (NCTC10166_00321): ascorbate PTS system EIIB component [K02822; EC 2.7.1.194]
ulaA_1 (NCTC10166_00012): ascorbate PTS system EIIC component [K03475]
ulaA_2 (NCTC10166_00322): ascorbate PTS system EIIC component [K03475]
ptsI (NCTC10166_00786): phosphoenolpyruvate-protein phosphotransferase (PTS system enzyme I) [K08483; EC 2.7.3.9]
bglP (NCTC10166_00216): glucose PTS system EIICBA or EIICB component [K20118; EC 2.7.1.199]
